One subsystem of EMBL GEMs Massilia namucuonensis CGMCC 1 11014, a genome-scale metabolic model of Massilia namucuonensis CGMCC 1 11014: 3 reactions and 4 genes.
The model file names no subsystems; reactions are grouped by the subsystem or pathway that their identifiers have in BiGG, VMH, KEGG or MetaCyc, so a group may be only a fragment of its pathway.

1. L-alanine dehydrogenase, EC 1.4.1.1
   L-Alanine + H2O + Nicotinamide adenine dinucleotide → H+ + Nicotinamide adenine dinucleotide - reduced + Ammonium + Pyruvate  (cytosol)
   Genes: WP_093552868.1

2. Ornithine transacetylase, EC 2.3.1.35
   N2-Acetyl-L-ornithine + L-Glutamate ⇌ N-Acetyl-L-glutamate + Ornithine  (cytosol)
   Genes: WP_093552689.1 or WP_093557890.1

3. Phenylacetate-CoA ligase (indoleacetate)
   ATP + Coenzyme A + Indole 3 acetate → AMP + Diphosphate + S-2-(indol-3-yl)acetyl-CoA  (cytosol)
   Genes: WP_093554103.1

Genes: WP_093552868.1, WP_093552689.1, WP_093557890.1, WP_093554103.1

Subsystem: Amino Acid Metabolism